MapMan bin: Chromatin organisation > histone chaperone activities > HIRA histone chaperone complex > component HIRA
Species: Malus domestica
Database: MapMan bin assignment (PLAZA 5.0)
Identifier: 12.2.3.1
Parent bin: Chromatin organisation > histone chaperone activities > HIRA histone chaperone complex

Genes assigned to this bin (2):
- MD00G1078300
- MD10G1043400
